One subsystem of AGORA2 Bifidobacterium animalis ERR2221337, a genome-scale metabolic model of Bifidobacterium animalis ERR2221337, version 2.01: 7 reactions and 8 genes.

reaction | equation | compartment | EC | gene rule | PMID
D-Fructose 1-Phosphate D-Glyceraldehyde-3-Phosphate-Lyase | D-Fructose 1-phosphate <-> Dihydroxyacetone phosphate + D-Glyceraldehyde | cytosol | 4.1.2.13 | ERR2221337.contigs.RAST.CDS.713 | -
Mannose-1-Phosphate Guanylyltransferase (GDP) | GDP + H+ + D-Mannose 1-phosphate -> GDP-alpha-D-mannose(2-) + phosphate | cytosol | 2.7.7.22 | ERR2221337.contigs.RAST.CDS.825 | -
Mannose-6-Phosphate Isomerase | D-Mannose 6-phosphate <-> D-Fructose 6-phosphate | cytosol | 5.3.1.8 | ERR2221337.contigs.RAST.CDS.986 | -
D-Fructose-6-phosphate D-erythrose-4-phosphate-lyase | D-Fructose 6-phosphate + phosphate -> Acetyl phosphate + D-Erythrose 4-phosphate + H2O | cytosol | 4.1.2.22 | ERR2221337.contigs.RAST.CDS.1204 | -
Alpha-galactosidase (EC 3.2.1.22) | H2O + mannotriose (beta-1,4) <-> D-Galactose + Melibiose | cytosol | 3.2.1.22 | ERR2221337.contigs.RAST.CDS.78 or ERR2221337.contigs.RAST.CDS.223 | -
xylose isomerase | D-glucose <-> D-Fructose | cytosol | 5.3.1.5 | ERR2221337.contigs.RAST.CDS.24 | -
Hexokinase (D-Fructose:ATP) | ATP + D-Fructose -> ADP + D-Fructose 6-phosphate + H+ | cytosol | 2.7.1.1, 2.7.1.4 | ERR2221337.contigs.RAST.CDS.352 | -

Subsystem: Fructose and mannose metabolism